Phenylalanine, tyrosine and tryptophan biosynthesis in uncultured Gardnerella sp.
Subsystem of 293424.6 (emmamglass/bacterialvaginosis_interactions), a genome-scale metabolic model of uncultured Gardnerella sp.. It holds 14 reactions and 12 genes.
The model file names no subsystems; reactions are grouped by the subsystem or pathway that their identifiers have in BiGG, VMH, KEGG or MetaCyc, so a group may be only a fragment of its pathway.
The model names genes by KEGG entries, such as gva:HMPREF0424_0218. These are probably homologs, not this organism's own genes.

1. Dahpsyn-Rxn.N, EC 2.5.1.54, 4.1.2.15
   Phosphoenolpyruvate + D-Erythrose4-phosphate + H2O → Phosphate + DAHP  (cytosol)
   Genes: gva:HMPREF0424_0218

2. 3-Dehydroquinate-Synthase-Rxn.D, EC 4.2.3.4
   DAHP → 5-Dehydroquinate + Phosphate  (cytosol)
   Genes: gva:HMPREF0424_0380

3. 3-DEHYDROQUINATE-DEHYDRATASE-RXN, EC 4.2.1.10
   5-Dehydroquinate ⇌ H2O + 3-Dehydroshikimate  (cytosol)
   Genes: gva:HMPREF0424_0381

4. Shikimate 5-Dehydrogenase, EC 1.1.1.25, 1.1.1.282
   Shikimate + NADP ⇌ 3-Dehydroshikimate + NADPH + H+  (cytosol)
   Genes: gva:HMPREF0424_0911

5. ATP:shikimate 3-phosphotransferase, EC 2.7.1.71
   ATP + Shikimate ⇌ 3-phosphoshikimate + ADP + H+  (cytosol)
   Genes: gva:HMPREF0424_0380

6. 3-Phosphoshikimate 1-Carboxyvinyltransferase, EC 2.5.1.19
   Phosphoenolpyruvate + 3-phosphoshikimate → Phosphate + 5-O--1-Carboxyvinyl-3-phosphoshikimate  (cytosol)
   Genes: gva:HMPREF0424_0622

7. Chorismate Synthase, EC 4.2.3.5
   5-O--1-Carboxyvinyl-3-phosphoshikimate → Phosphate + Chorismate  (cytosol)
   Genes: gva:HMPREF0424_0379

8. Chorismate Mutase, EC 5.4.99.5
   Chorismate → Prephenate  (cytosol)
   Genes: gva:HMPREF0424_0113

9. Prephenate Dehydratase, EC 4.2.1.51, 4.2.1.91
   H+ + Prephenate → H2O + CO2 + Phenylpyruvate  (cytosol)
   Genes: vow:A9237_17550 or bbay:A4V04_08065 or vbr:A6E01_16510

10. Prephenate Dehydrogenase, EC 1.3.1.12
   NAD + Prephenate → NADH + CO2 + p-hydroxyphenylpyruvate  (cytosol)
   Genes: gva:HMPREF0424_0483

11. L-Arogenate hydro-lyase (decarboxylating), EC 4.2.1.51, 4.2.1.91
   Pretyrosine + H+ → H2O + CO2 + L-Phenylalanine  (cytosol)
   Genes: vow:A9237_17550 or bbay:A4V04_08065 or vbr:A6E01_16510

12. ANPRT, EC 2.4.2.18
   Anthranilate + PRPP → N-5-phosphoribosyl-anthranilate + PPi + H+  (cytosol)
   Genes: daa:AKL17_1428

13. N-(5-Phospho-beta-D-ribosyl)anthranilate ketol-isomerase, EC 5.3.1.24
   N-5-phosphoribosyl-anthranilate ⇌ 1-(2-carboxyphenylamino)-1-deoxyribulose 5-phosphate  (cytosol)

14. 1-(2-Carboxyphenylamino)-1-Deoxy-D-Ribulose-5-Phosphate Carboxy-Lyase(Cyclizing), EC 4.1.1.48
   1-(2-carboxyphenylamino)-1-deoxyribulose 5-phosphate + H+ → H2O + CO2 + Indoleglycerol phosphate  (cytosol)

Genes: gva:HMPREF0424_0218, gva:HMPREF0424_0911, gva:HMPREF0424_0113, gva:HMPREF0424_0380, gva:HMPREF0424_0381, vow:A9237_17550, bbay:A4V04_08065, vbr:A6E01_16510, daa:AKL17_1428, gva:HMPREF0424_0379, gva:HMPREF0424_0483, gva:HMPREF0424_0622